Integrated stress response (ISR) signaling pathway - Rhodoblastus sp. SSC7
KEGG pathway rhj04156
Organism: Rhodoblastus sp. SSC7 (Prokaryotes > Bacteria > Alphaproteobacteria > Rhodoblastus)
Genes are placed on KEGG's reference pathway by orthology. The organism may not use every step.
Only part of this genome's gene assignments is listed here.
Class: Cellular Processes > Cell growth and death

[Genes]
* dnaK (HZY79_02855): molecular chaperone DnaK [K04043]
* groL (HZY79_01535): chaperonin GroEL [K04077; EC 5.6.1.7]
* htpG (HZY79_07245): molecular chaperone HtpG [K04079]
* HZY79_05395: gamma-glutamylcyclotransferase [K07232; EC 4.3.2.7]
